CTP biosynthesis via de novo pathway in Cupriavidus pauculus

Class: Pyrimidine metabolism. Proteins placed by automatic annotation (unreviewed entries).

Sub-pathway: UDP from UMP (UMPK route)
Step 1 of 1: UMP kinase (EC 2.7.4.22). Genes: pyrH (CYJ10_25290, A0A2N5C6I3), pyrH (EHF44_13160, A0A3G8H1B7), pyrH (FOB72_07625, A0A5P2H246)
  UMP + ATP = UDP + ADP [RHEA:24400]

Sub-pathway: CTP from UDP
Step 2 of 2: CTP synthase (glutamine hydrolyzing) (EC 6.3.4.2). Genes: pyrG (EHF44_17125, A0A3G8H3Q0)
  UTP + L-glutamine + ATP + H2O = CTP + L-glutamate + ADP + phosphate + 2 H(+) [RHEA:26426]
  L-glutamine + H2O = L-glutamate + NH4(+) [RHEA:15889]
  UTP + NH4(+) + ATP = CTP + ADP + phosphate + 2 H(+) [RHEA:16597]
Step 2 of 2: CTP synthase (glutamine hydrolyzing) (EC 6.3.4.2). Genes: pyrG (CYJ10_13145, A0A2N5CCJ0), pyrG (FOB72_09300, A0A5P2H2D2)
  UTP + L-glutamine + ATP + H2O = CTP + L-glutamate + ADP + phosphate + 2 H(+) [RHEA:26426]
  UTP + NH4(+) + ATP = CTP + ADP + phosphate + 2 H(+) [RHEA:16597]
  L-glutamine + H2O = L-glutamate + NH4(+) [RHEA:15889]
